Malonyl-CoA biosynthesis in Rubrivivax albus

Class: Lipid metabolism. Proteins placed by automatic annotation (unreviewed entries).

Sub-pathway: malonyl-CoA from acetyl-CoA
Step 1 of 1: biotin carboxylase (EC 6.3.4.14). Genes: accC (ENE75_06735, A0A3S2UQK6)
  N(6)-biotinyl-L-lysyl-[protein] + hydrogencarbonate + ATP = N(6)-carboxybiotinyl-L-lysyl-[protein] + ADP + phosphate + H(+) [RHEA:13501]
Step 1 of 1: acetyl-CoA carboxytransferase (EC 2.1.3.15). Genes: accA (ENE75_21500, A0A3S2UM86), accD (ENE75_04110, A0A437K1C8)
  N(6)-carboxybiotinyl-L-lysyl-[protein] + acetyl-CoA = N(6)-biotinyl-L-lysyl-[protein] + malonyl-CoA [RHEA:54728]
